# Nutrient uptake > iron uptake > reduction-based strategy > mesophyll cell-localised system

Organism: Solanum tuberosum
Source: MapMan bin assignment (Mercator4 v7, UniTato)

25 > 4 > 1 > 2 > 2 (1):
- Soltu.DM.08G013360

Nutrient uptake > iron uptake > reduction-based strategy > mesophyll cell-localised system > ferric chelate reductase *(FRO6) (1):
Soltu.DM.01G041410

Identifier: 25.4.1.2
Parent bin: Nutrient uptake > iron uptake > reduction-based strategy
Child terms with annotated genes: 25 > 4 > 1 > 2 > 2 (1); Nutrient uptake > iron uptake > reduction-based strategy > mesophyll cell-localised system > ferric chelate reductase *(FRO6) (1)
